Pyridoxine 5'-phosphate biosynthesis in Streptomyces lunaelactis

Class: Cofactor biosynthesis. Proteins placed by automatic annotation (unreviewed entries).

Sub-pathway: pyridoxine 5'-phosphate from D-erythrose 4-phosphate
Step 3 of 5: phosphoserine transaminase (EC 2.6.1.52). Genes: serC (SLUN_17555, A0A2R4T3P4)
  4-(phosphooxy)-L-threonine + 2-oxoglutarate = (R)-3-hydroxy-2-oxo-4-phosphooxybutanoate + L-glutamate [RHEA:16573]
  O-phospho-L-serine + 2-oxoglutarate = 3-phosphooxypyruvate + L-glutamate [RHEA:14329]
